Organism: Acer truncatum
Source: MapMan bin assignment (PLAZA 5.0)

Genes assigned to this bin (3):
- Atru.BG.149.p
- Atru.chr2.3372
- Atru.chr5.374

MapMan bin: RNA processing > organelle machinery > pre-mRNA splicing > mitochondrial RNA splicing > group-II intron splicing > splicing factor (mCSF)
Identifier: 16.11.4.2.1.8
Parent bin: RNA processing > organelle machinery > pre-mRNA splicing > mitochondrial RNA splicing > group-II intron splicing
